One subsystem of EMBL GEMs Paraburkholderia acidipaludis NBRC 101816, a genome-scale metabolic model of Paraburkholderia acidipaludis NBRC 101816: 5 reactions and 3 genes.
The model file names no subsystems; reactions are grouped by the subsystem or pathway that their identifiers have in BiGG, VMH, KEGG or MetaCyc, so a group may be only a fragment of its pathway.

reaction | equation | compartment | EC | gene rule | PMID
Cyanate transport via proton symport | Cyanate [extracellular space] + H+ [extracellular space] -> Cyanate [cytosol] + H+ [cytosol] | several | - | WP_043202073.1 | -
D-galactarte transport via proton symport, reversible | D-Galactarate [extracellular space] + H+ [extracellular space] <-> D-Galactarate [cytosol] + H+ [cytosol] | several | - | WP_027794813.1 | -
D-glucarate transport via proton symport, reversible | D-Glucarate [extracellular space] + H+ [extracellular space] <-> D-Glucarate [cytosol] + H+ [cytosol] | several | - | WP_027794813.1 | -
3-hydroxycinnamic acid transport via proton symport, reversible | 3-hydroxycinnamic acid [extracellular space] + H+ [extracellular space] <-> 3-hydroxycinnamic acid [cytosol] + H+ [cytosol] | several | - | WP_043201678.1 | -
3-(3-hydroxyphenyl)propionate transport via proton symport, reversible | 3-(3-hydroxy-phenyl)propionate [extracellular space] + H+ [extracellular space] <-> 3-(3-hydroxy-phenyl)propionate [cytosol] + H+ [cytosol] | several | - | WP_043201678.1 | -

Subsystem: Putative Transporters